Urea cycle in Domibacillus aminovorans

Class: Nitrogen metabolism. Proteins placed by automatic annotation (unreviewed entries).

Sub-pathway: L-ornithine and urea from L-arginine
Step 1 of 1: arginase (EC 3.5.3.1). Genes: AWH49_17695 (A0A177L3N9)
  L-arginine + H2O = urea + L-ornithine [RHEA:20569]
